Pathway: Cyanoamino acid metabolism - Rhizobium acidisoli
KEGG pathway rad00460
Organism: Rhizobium acidisoli (Prokaryotes > Bacteria > Alphaproteobacteria > Rhizobium)
Projected from a reference pathway through KEGG orthologs, so not all of it need apply to this organism.
Class: Metabolism > Metabolism of other amino acids

Reactions:
- 3-Cyano-L-alanine => gamma-Glutamyl-beta-cyanoalanine. 3-Cyano-L-alanine + L-Glutamate <=> gamma-Glutamyl-beta-cyanoalanine + H2O (R03970, EC 2.3.2.2). Catalysed by gamma-glutamyltranspeptidase / glutathione hydrolase: ggt (CO657_16880), CO657_19340.
- 3-Aminopropiononitrile => gamma-Glutamyl-beta-aminopropiononitrile. 3-Aminopropiononitrile + L-Glutamate <=> gamma-Glutamyl-beta-aminopropiononitrile + H2O (R03971, EC 2.3.2.2). Catalysed by gamma-glutamyltranspeptidase / glutathione hydrolase: ggt, CO657_19340.
- Dhurrin => (S)-4-Hydroxymandelonitrile. Dhurrin + H2O <=> (S)-4-Hydroxymandelonitrile + beta-D-Glucose (R10035, EC 3.2.1.21). Catalysed by beta-glucosidase: CO657_23935, CO657_28070; beta-glucosidase: CO657_17500.
- Glycine <=> L-Serine. 5,10-Methylenetetrahydrofolate + Glycine + H2O <=> Tetrahydrofolate + L-Serine (R00945, EC 2.1.2.1). Catalysed by glycine hydroxymethyltransferase: CO657_05940.
- Prunasin => Mandelonitrile. Prunasin + H2O <=> Mandelonitrile + D-Glucose (R02558, EC 3.2.1.21). Catalysed by beta-glucosidase: CO657_23935, CO657_28070; beta-glucosidase: CO657_17500.
- Amygdalin => Prunasin. Prunasin + D-Glucose <=> Amygdalin + H2O (R02985, EC 3.2.1.21). Catalysed by beta-glucosidase: CO657_23935, CO657_28070; beta-glucosidase: CO657_17500.
- Lotaustralin => (2R)-2-Hydroxy-2-methylbutanenitrile. Lotaustralin + H2O <=> (2R)-2-Hydroxy-2-methylbutanenitrile + beta-D-Glucose (R10039, EC 3.2.1.21). Catalysed by beta-glucosidase: CO657_23935, CO657_28070; beta-glucosidase: CO657_17500.
- Linamarin => Acetone cyanohydrin. Linamarin + H2O <=> Acetone cyanohydrin + beta-D-Glucose (R10040, EC 3.2.1.21). Catalysed by beta-glucosidase: CO657_23935, CO657_28070; beta-glucosidase: CO657_17500.
